A KEGG organism pathway
Organism: Enhydra lutris kenyoni (northern sea otter) (Eukaryotes > Animals > Mammals > Carnivora)
Genes are placed on KEGG's reference pathway by orthology. The organism may not use every step.

## Interactions and regulation (reference wiring, genes placed by orthology)
* ATP is linked to 111144026 [RHOA] (relation type not given).
* 111144026 [RHOA] indirectly activates 111141571 [CFL]/111149455 [CFL]/111160529 [CFL].
* Potassium cation is linked to the complex of 111139817 [NLRP3] + 111162289 [PYCARD] (relation type not given).
* The complex of 111139817 [NLRP3] + 111162289 [PYCARD] activates 111158456 [IL1B].
* 3',5'-Cyclic AMP is linked to 111152183 [P38] group (111152183 [P38], 111152267 [P38], 111157625 [P38], 111157628 [P38]) and 111142759 [ERK]/111162236 [ERK] (relation type not given).
* 111152183 [P38] group activates FOS/JUN by phosphorylation.
* 111142759 [ERK]/111162236 [ERK] activates FOS/JUN by phosphorylation.
* 111149560 [SERPING1] inhibits the complex of 111159719 [C1R] + C1S.
* The complex of 111159719 [C1R] + C1S activates the complex of 111152244 [C4] + 111152312 [C2].
* The complex of 111152244 [C4] + 111152312 [C2] indirectly activates 111161841 [C3] and 111145939 [C5].
* 111151046 [C4BPA]/111151098 [C4BPB] inhibits 111152244 [C4].
* 111140921 [IRF1] induces expression of 111150468 [IL12A]/111141150 [IL12B].
* 111152746 [IRF8] induces expression of 111150468 [IL12A]/111141150 [IL12B].
* 111146042 [TLR4] activates the complex of MYD88 + TIRAP and 111158884 [TIRP].
* 111146042 [TLR4] indirectly activates 111142759 [ERK]/111162236 [ERK] and GNAI3/111143783 [GNAI]/111155312 [GNAI] by phosphorylation.
* 111158884 [TIRP] activates 111161725 [TRIF].
* 111161725 [TRIF] indirectly activates 111160645 [IRF3].
* GNAI3/111143783 [GNAI]/111155312 [GNAI] indirectly activates 111152183 [P38] group, 111144860 [JNK]/111154016 [JNK]/111158897 [JNK] and 111142759 [ERK]/111162236 [ERK] by phosphorylation.
* 111144860 [JNK]/111154016 [JNK]/111158897 [JNK] activates FOS/JUN by phosphorylation.
* MYD88 activates the complex of 111139109 [IRAK1] + 111157836 [IRAK4].
* The complex of 111139109 [IRAK1] + 111157836 [IRAK4] activates 111150027 [TRAF6].
* 111150027 [TRAF6] indirectly activates 111152183 [P38] group and 111144860 [JNK]/111154016 [JNK]/111158897 [JNK] by phosphorylation.
* 111150027 [TRAF6] indirectly activates 111153611 [NFKB1]/111149956 [RELA].
* 111147440 [NOD1] indirectly activates 111158458 [IL1A]/111158456 [IL1B].
* 111158458 [IL1A]/111158456 [IL1B] indirectly activates 111151537 [NOS2].

## Genes
* 111159719: complement C1r subcomponent [K01330; EC 3.4.21.41]
* C1S (111159747): complement C1s subcomponent [K01331; EC 3.4.21.42]
* 111152312: complement C2 isoform X1 [K01332; EC 3.4.21.43]
* 111148494: calmodulin-1 isoform X1 [K02183]
* 111153268: calmodulin-like protein 4 isoform X1 [K02183]
* 111154855: calmodulin-like protein 6 [K02183]
* 111155835: calmodulin-2 [K02183]
* 111158594: calmodulin-like [K02183]
* 111158606: calmodulin-like protein 3 [K02183]
* 111160633: calmodulin-3 [K02183]
* 111144607: caspase-3 [K02187; EC 3.4.22.56]
* 111153611: nuclear factor NF-kappa-B p105 subunit [K02580]
* 111152248: tumor necrosis factor isoform X1 [K03156]
* 111150027: TNF receptor-associated factor 6 [K03175; EC 2.3.2.27]
* 111152244: complement C4-A-like isoform X1 [K03989]
* 111161841: complement C3 [K03990]
* 111145939: complement C5 [K03994]
* 111149560: plasma protease C1 inhibitor [K04001]
* 111151046: C4b-binding protein alpha chain [K04002]
* 111151098: C4b-binding protein beta chain [K04003]
* 111142759: mitogen-activated protein kinase 1 [K04371; EC 2.7.11.24]
* 111162236: LOW QUALITY PROTEIN: mitogen-activated protein kinase 3 [K04371; EC 2.7.11.24]
* FOS (111148602): proto-oncogene protein c-fos [K04379]
* 111158458: interleukin-1 alpha [K04383]
* 111140988: monocyte differentiation antigen CD14 [K04391]
* 111145267: caspase-7 isoform X1 [K04397; EC 3.4.22.60]
* 111144860: mitogen-activated protein kinase 8 [K04440; EC 2.7.11.24]
* 111154016: mitogen-activated protein kinase 10 isoform X1 [K04440; EC 2.7.11.24]
* 111158897: mitogen-activated protein kinase 9 isoform X1 [K04440; EC 2.7.11.24]
* 111152183: mitogen-activated protein kinase 14 isoform X1 [K04441; EC 2.7.11.24]
* 111152267: mitogen-activated protein kinase 13 [K04441; EC 2.7.11.24]
* 111157625: mitogen-activated protein kinase 11 isoform X1 [K04441; EC 2.7.11.24]
* 111157628: mitogen-activated protein kinase 12 isoform X1 [K04441; EC 2.7.11.24]
* JUN (111143174): transcription factor AP-1 [K04448]
* 111144026: transforming protein RhoA isoform X1 [K04513]
* 111158456: interleukin-1 beta [K04519]
* GNAI3 (111143343): guanine nucleotide-binding protein G(k) subunit alpha [K04630]
* 111143783: guanine nucleotide-binding protein G(i) subunit alpha-2 [K04630]
* 111155312: guanine nucleotide-binding protein G(i) subunit alpha-1 [K04630]
* MYD88 (111159049): myeloid differentiation primary response protein MyD88 [K04729]
* 111139109: interleukin-1 receptor-associated kinase 1 isoform X1 [K04730; EC 2.7.11.1]
* 111157836: interleukin-1 receptor-associated kinase 4 isoform X1 [K04733; EC 2.7.11.1]
* 111149956: transcription factor p65 [K04735]
* 111156835: lymphocyte antigen 96 [K05400]
* TIRAP (111153868): toll-interleukin 1 receptor (TIR) domain-containing adaptor protein [K05403]
* 111147365: interleukin-6 isoform X1 [K05405]
* 111150468: interleukin-12 subunit alpha [K05406]
* 111158884: TRIF-related adaptor molecule [K05409]
* 111160645: interferon regulatory factor 3 [K05411]
* 111141150: interleukin-12 subunit beta [K05425]
* 111160242: interleukin-23 subunit alpha [K05426]
* 111151100: interleukin-10 [K05443]
* 111149323: alveolar macrophage chemotactic factor-like [K05506]
* 111155558: integrin beta-1 isoform X1 [K05719]
* 111141571: cofilin-1 [K05765]
* 111149455: cofilin-1 [K05765]
* 111160529: cofilin-2 [K05765]
* 111161725: toll-like receptor adapter molecule 1 [K05842]
* 111162313: integrin alpha-M [K06461]
* 111155758: integrin beta-2 isoform X1 [K06464]
* 111157949: integrin alpha-5 isoform X1 [K06484]
* 111147440: nucleotide-binding oligomerization domain-containing protein 1 [K08727]
* 111140921: interferon regulatory factor 1 [K09444]
* 111149115: interleukin-8 [K10030]
* 111145344: pulmonary surfactant-associated protein A [K10067]
* 111152746: interferon regulatory factor 8 [K10155]
* 111146042: toll-like receptor 4 [K10160]
* 111162289: apoptosis-associated speck-like protein containing a CARD isoform X1 [K12799]
* 111139817: NACHT, LRR and PYD domains-containing protein 3 isoform X1 [K12800]
* 111151537: nitric oxide synthase, inducible isoform X1 [K13241; EC 1.14.13.39]

This pathway is Pertussis - Enhydra lutris kenyoni (northern sea otter).
KEGG pathway elk05133
Class: Human Diseases > Infectious disease: bacterial
